A KEGG organism pathway
Organism: Aphelocoma coerulescens (scrub jay) (Eukaryotes > Animals > Birds > Passeriformes)
The steps and any description are KEGG's general ones. This genome's genes are matched to them by orthology.
Only part of this genome's gene assignments is listed here.

Reaction sequence 1 (genes listed for only part of it):
1. D-Glucose 1-phosphate => UDP-glucose. UTP + D-Glucose 1-phosphate <=> Diphosphate + UDP-glucose (R00289, EC 2.7.7.9). Catalysed by UTP--glucose-1-phosphate uridylyltransferase: UGP2 (138107639).
2. UDP-glucose => Amylose. UDP-glucose + Amylose <=> UDP + Amylose (R00292, EC 2.4.1.11). Catalysed by glycogen synthase: 138101077, GYS2 (138104265); glycogenin: GYG2 (138106520), GYG1 (138114501).
3. From the substrate of step 1: D-Glucose 1-phosphate => ADP-glucose. Reaction R00948.
4. ADP-glucose => Amylose. Reaction R02421.
5. Amylose <=> Starch (R02110, EC 2.4.1.18). Catalysed by 1,4-alpha-glucan branching enzyme: GBE1 (138114790).

Reaction sequence 2:
1. Starch => D-Glucose 1-phosphate. Starch + Orthophosphate <=> Amylose + D-Glucose 1-phosphate (R02111, EC 2.4.1.1). Catalysed by glycogen phosphorylase: PYGM (138100345), PYGB (138107681), PYGL (138112008); glycogen debranching enzyme: AGL (138113806).
2. D-Glucose 1-phosphate <=> D-Glucose 6-phosphate (R08639, EC 5.4.2.2). Catalysed by phosphoglucomutase: PGM1 (138114317).

Further reactions:
D-Glucose => D-Glucose 6-phosphate. ATP + D-Glucose <=> ADP + D-Glucose 6-phosphate (R00299, EC 2.7.1.1, 2.7.1.2). Catalysed by hexokinase: 138112232, HK3 (138117942); glucokinase: GCK (138121703).
D-Glucose 6-phosphate => D-Glucose. D-Glucose 6-phosphate + H2O <=> D-Glucose + Orthophosphate (R00303, EC 3.1.3.9). Catalysed by glucose-6-phosphatase: G6PC3 (138099239), G6PC1 (138099504), G6PC2 (138113006).
D-Glucose 6-phosphate <=> D-Fructose 6-phosphate (R00771, EC 5.3.1.9). Catalysed by glucose-6-phosphate isomerase: GPI (138116790).
D-Glucose 1-phosphate => alpha-D-Glucose 1,6-bisphosphate. 3-Phospho-D-glyceroyl phosphate + D-Glucose 1-phosphate <=> 3-Phospho-D-glycerate + alpha-D-Glucose 1,6-bisphosphate (R01660, EC 2.7.1.106). Catalysed by glucose-1,6-bisphosphate synthase: 138117036.
Cellobiose => D-Glucose. Cellobiose + H2O <=> 2 D-Glucose (R00306, EC 3.2.1.21). Catalysed by beta-glucosidase: 138121999.
Cellodextrin => Cellobiose + D-Glucose. Cellodextrin + (n-2) H2O <=> (n-2) D-Glucose + Cellobiose (R02887, EC 3.2.1.21). Catalysed by beta-glucosidase: 138121999.
Starch => D-Glucose. Starch + H2O <=> D-Glucose + Starch (R01790, EC 3.2.1.3). Catalysed by maltase-glucoamylase: SI (138114429).
Maltose => D-Glucose. Maltose + H2O <=> 2 D-Glucose (R00028, EC 3.2.1.20). Catalysed by alpha-glucosidase: 138104458; maltase-glucoamylase: SI; lysosomal alpha-glucosidase: 138118887, GAA (138119933); neutral alpha-glucosidase C: GANC (138111511).
Dextrin => D-Glucose. Dextrin + H2O <=> D-Glucose + Dextrin (R01791, EC 3.2.1.3). Catalysed by maltase-glucoamylase: SI.
UDP-glucose => D-Glucose 1-phosphate. UDP-glucose + H2O <=> UMP + D-Glucose 1-phosphate (R00287, EC 3.6.1.9). Catalysed by ectonucleotide pyrophosphatase/phosphodiesterase family member 1/3: 138108305, ENPP3 (138108306).
Sucrose => D-Glucose + D-Fructose. Sucrose + H2O <=> D-Fructose + D-Glucose (R00801, EC 3.2.1.20). Catalysed by alpha-glucosidase: 138104458; maltase-glucoamylase: SI; lysosomal alpha-glucosidase: 138118887, GAA; neutral alpha-glucosidase C: GANC.
D-Fructose => D-Fructose 6-phosphate. ATP + D-Fructose <=> ADP + D-Fructose 6-phosphate (R00760, EC 2.7.1.1). Catalysed by hexokinase: 138112232, HK3.
beta-D-Glucoside => D-Glucose. beta-D-Glucoside + H2O <=> D-Glucose + ROH (R03527, EC 3.2.1.21). Catalysed by beta-glucosidase: 138121999.

Other genes on the map:
PGM2 (138109908): phosphoglucomutase / phosphopentomutase [K15779; EC 5.4.2.2, 5.4.2.7]

This pathway is Starch and sucrose metabolism - Aphelocoma coerulescens (scrub jay).
KEGG pathway acoe00500
Class: Metabolism > Carbohydrate metabolism

Modules complete in this genome:
Glycogen degradation, glycogen => glucose-6P (M00855)
Glycogen biosynthesis, glucose-1P => glycogen/starch (M00854)
